Trehalose biosynthesis in Paludisphaera borealis

Class: Glycan biosynthesis. Proteins placed by automatic annotation (unreviewed entries).

Other members. Genes: BSF38_02409 (A0A1U7CPT7)
